# Histidine metabolism - Pigmentibacter ruber GTC16762
KEGG pathway prur00340
Organism: Pigmentibacter ruber GTC16762
Genes are placed on KEGG's reference pathway by orthology. The organism may not use every step.
Only part of this genome's gene assignments is listed here.
Class: Metabolism > Amino acid metabolism

Reactions:
* 3-(Imidazol-4-yl)-2-oxopropyl phosphate <=> L-Histidinol phosphate. L-Histidinol phosphate + 2-Oxoglutarate <=> 3-(Imidazol-4-yl)-2-oxopropyl phosphate + L-Glutamate (R03243, EC 2.6.1.9). Catalysed by histidinol-phosphate aminotransferase: hisC (GTC16762_12820).
* Urocanate => 4-Imidazolone-5-propanoate. 4-Imidazolone-5-propanoate <=> Urocanate + H2O (R02914, EC 4.2.1.49). Catalysed by urocanate hydratase: hutU (GTC16762_11150).
